Organism: Aspergillus glaucus CBS 516.65. Proteins placed by automatic annotation (unreviewed entries).

Sub-pathway: formate from formaldehyde (glutathione route)
Step 1 of 3: S-(hydroxymethyl)glutathione synthase (EC 4.4.1.22). Genes: ASPGLDRAFT_73370 (A0A1L9VN85)
  S-(hydroxymethyl)glutathione = glutathione + formaldehyde [RHEA:22488]

Pathway: formaldehyde degradation (one-carbon metabolism) in Aspergillus glaucus CBS 516.65.
